Cell cycle organisation > mitosis and meiosis > meiotic recombination > meiotic double strand break initiation > accessory protein (PRD1/MEI1)
Zea mays, MapMan bin assignment (PLAZA 5.0)

Identifier: 13.3.5.2.2
Parent bin: Cell cycle organisation > mitosis and meiosis > meiotic recombination > meiotic double strand break initiation

Genes assigned to this bin (1):
- LOC103638879 (protein PUTATIVE RECOMBINATION INITIATION DEFECT 1)
